Reactions with no subsystem in Pectobacterium carotovorum subsp carotovorum PC1
Subsystem of EMBL GEMs Pectobacterium carotovorum subsp carotovorum PC1, a genome-scale metabolic model of Pectobacterium carotovorum subsp carotovorum PC1. It holds 17 reactions and 17 genes.

reaction | equation | compartment | EC | gene rule | PMID
ALCD3: Alcohol dehydrogenase (propanol) | Nicotinamide adenine dinucleotide + 1-Propanol ⇌ H+ + Nicotinamide adenine dinucleotide - reduced + Propanal | cytosol | 1.1.1.202 | WP_012773146.1 | -
CPPPGOAN2_1: Oxygen Independent coproporphyrinogen-III oxidase | 2 S-Adenosyl-L-methionine + Coproporphyrinogen III + 2 Nicotinamide adenine dinucleotide phosphate - reduced + 2 Ferredoxin (oxidized form 4:2) → 2 CO2 + 2 5'-Deoxyadenosine + 2 H+ + 2 L-Methionine + 2 Nicotinamide adenine dinucleotide phosphate + Protoporphyrinogen IX + 2 Ferredoxin (reduced form 4:2) | cytosol | - | WP_015840947.1 | -
Growth: Biomass reaction | 0.000215957 10-Formyltetrahydrofolate + 0.497466 L-Alanine + 0.000215957 S-Adenosyl-L-methionine + 0.286451 L-Arginine + 0.233442 L-Asparagine + 0.233442 L-Aspartate + 52.4155 ATP + 0.00504062 Calcium + 0.00504062 Chloride + 0.000557809 Coenzyme A + 9.68419e-05 Co2+ + 0.129292 CTP + 0.000686609 Cu2+ + 0.0886878 L-Cysteine + 0.0253397 DATP + 0.0261638 DCTP + 0.0261638 DGTP + 0.0253397 DTTP + 0.000215957 Flavin adenine dinucleotide oxidized + 0.00650293 Fe2+ + 0.00756142 Fe3+ + 0.254849 L-Glutamine + 0.254849 L-Glutamate + 0.59329 Glycine + 0.208303 GTP + 47.0666 H2O + 0.0917461 L-Histidine + 0.281354 L-Isoleucine + 0.189029 Potassium + 0.436303 L-Leucine + 0.332324 L-Lysine + 0.148832 L-Methionine + 0.00840103 Magnesium + 0.000215957 5,10-Methylenetetrahydrofolate + 0.000669178 Mn2+ + 9.68419e-05 Menaquinol 8 + 0.00177318 Nicotinamide adenine dinucleotide + 0.000432883 Nicotinamide adenine dinucleotide phosphate + 0.179414 L-Phenylalanine + 0.214074 L-Proline + 0.000215957 Pyridoxal 5'-phosphate + 0.000215957 Riboflavin + 0.208977 L-Serine + 0.004201 Sulfate + 0.000215957 5,6,7,8-Tetrahydrofolate + 0.000215957 Thiamine diphosphate + 0.245675 L-Threonine + 0.0550478 L-Tryptophan + 0.133541 L-Tyrosine + 0.0968419 Undecaprenyl-diphospho-N-acetylmuramoyl-(N-acetylglucosamine)-L-ala-D-glu-meso-2,6-diaminopimeloyl-D-ala-D-ala + 0.139553 UTP + 0.409798 L-Valine + 0.000330231 Zinc → 52.2462 ADP + 52.2462 H+ + 52.242 Phosphate + 0.749462 Diphosphate | cytosol | - | - | -
FLDR: Flavodoxin reductase (NADPH) | H+ + Nicotinamide adenine dinucleotide phosphate - reduced + Flavodoxin (oxidized) - obsolete → Nicotinamide adenine dinucleotide phosphate + Flavodoxin (reduced) - obsolete | cytosol | 1.19.1.1, 1.19.1. | (WP_012772817.1 and WP_012773339.1) or (WP_012772817.1 and WP_015841573.1) or (WP_012772898.1 and WP_012773344.1) or (WP_012772898.1 and WP_015839487.1) | -
GRXR: Glutaredoxin reductase | Glutaredoxin (oxidized) + 2 Reduced glutathione → Glutaredoxin (reduced) + Oxidized glutathione | cytosol | 1.8.4.2 | HER17_RS12520 or WP_015840048.1 or WP_015840599.1 | -
SCYSSL_1: SCYSSL | 2 Reduced glutathione + S-Sulfo-L-cysteine ⇌ L-Cysteine + Oxidized glutathione + H+ + Sulfite | cytosol | - | - | -
KARA1i: Acetohydroxy acid isomeroreductase | (S)-2-Acetolactate + H+ + Nicotinamide adenine dinucleotide phosphate - reduced → (R)-2,3-Dihydroxy-3-methylbutanoate + Nicotinamide adenine dinucleotide phosphate | cytosol | 1.1.1.86 | WP_015842115.1 | -
KAT2: 3-ketoacyl-CoA thiolase | 3-Oxohexanoyl-CoA + Coenzyme A → Acetyl-CoA + Butanoyl-CoA | cytosol | 2.3.1.9 | WP_015841012.1 or WP_015842137.1 | -
KAT3: 3-ketoacyl-CoA thiolase | 3-Oxooctanoyl-CoA + Coenzyme A → Acetyl-CoA + Hexanoyl-CoA (n-C6:0CoA) | cytosol | 2.3.1.9 | WP_015841012.1 or WP_015842137.1 | -
KAT4: 3-ketoacyl-CoA thiolase | 3-Oxodecanoyl-CoA + Coenzyme A → Acetyl-CoA + Octanoyl-CoA (n-C8:0CoA) | cytosol | 2.3.1.9 | WP_015841012.1 or WP_015842137.1 | -
KAT5: 3-ketoacyl-CoA thiolase | 3-Oxododecanoyl-CoA + Coenzyme A → Acetyl-CoA + Decanoyl-CoA (n-C10:0CoA) | cytosol | 2.3.1.9 | WP_015841012.1 or WP_015842137.1 | -
KAT6: 3-ketoacyl-CoA thiolase | 3-Oxotetradecanoyl-CoA + Coenzyme A → Acetyl-CoA + Dodecanoyl-CoA (n-C12:0CoA) | cytosol | 2.3.1.9 | WP_015841012.1 or WP_015842137.1 | -
KAT7: 3-ketoacyl-CoA thiolase | 3-Oxohexadecanoyl-CoA + Coenzyme A → Acetyl-CoA + Tetradecanoyl-CoA (n-C14:0CoA) | cytosol | 2.3.1.9 | WP_015841012.1 or WP_015842137.1 | -
PPTHpp: Phosphonate hydrogenase (periplasm) | H2O + Phosphonate → H2 + Phosphate | periplasm | - | WP_015842017.1 | -
XYLI2i: Xylose isomerase | D-Fructose → D-Glucose | cytosol | 5.3.1.5 | WP_015842241.1 | -
CYSTL_1: Cystathionine b lyase | H2O + L Cystathionine → L-Homocysteine + Ammonium + Pyruvate | cytosol | - | - | -
CYSTS_2: Cystathionine b synthase | L-Homocysteine + L-Serine → H2O + L Cystathionine | cytosol | - | WP_015842000.1 | -